IL4
Organism: Gallus gallus

Receptors in cell-cell communication lists:
- IL13RA1: listed by ConnectomeDB2025; inferred from the human pair; PMID 23103943
- IL13RA2: listed by ConnectomeDB2025; inferred from the human pair; PMID 9130652
- IL2RB: listed by ConnectomeDB2025; inferred from the human pair; PMID 11035066
- IL2RG: listed by ConnectomeDB2025; inferred from the human pair; PMID 8266078
- IL4R: listed by ConnectomeDB2025; inferred from the human pair; PMID 11786020, 7918378